Organism: Arabidopsis thaliana
Source: MapMan bin assignment (PLAZA 5.0)

Genes assigned to this bin (3):
- AtPOT1b (Nucleic acid-binding, OB-fold-like protein)
- AT2G04395 (Nucleic acid-binding, OB-fold-like protein)
- AtPOT1a (Nucleic acid-binding, OB-fold-like protein)

MapMan bin: Cell cycle organisation > DNA replication > telomere replication > telomerase ribonucleoprotein complex > associated component POT
Identifier: 13.2.5.1.2
Parent bin: Cell cycle organisation > DNA replication > telomere replication > telomerase ribonucleoprotein complex
